Carbohydrate-active enzymes of one genome, by CAZy family (locus or protein name [GenBank protein]).
Glycoside Hydrolases (GH) in 19 proteins; GlycosylTransferases (GT) in 30 proteins; Carbohydrate Esterases (CE) in 3 proteins; Carbohydrate-Binding Modules (CBM) in 6 proteins

GH1 (1): STHERMO_1674 (BglH) (fragment) [CAD0172357.1]
GH2 (1): STHERMO_1438 (LacZ) [CAD0172121.1]
GH13 (5): STHERMO_1457 (fragment) [CAD0172140.1]; STHERMO_1092 (fragment) [CAD0171775.1]; STHERMO_1580 (AmyS) [CAD0172263.1]; STHERMO_1091 (fragment) [CAD0171774.1]; STHERMO_1961 (fragment) [CAD0172801.1]
GH23 (1): STHERMO_0807 (PvaA) [CAD0171490.1]
GH25 (3): STHERMO_1096 (fragment) [CAD0171779.1]; STHERMO_1097 (fragment) [CAD0171780.1]; STHERMO_0749 [CAD0171432.1]
GH32 (1): STHERMO_1797 (ScrB) [CAD0172480.1]
GH66 (1): STHERMO_0165 (fragment) [CAD0170851.1]
GH73 (3): STHERMO_0906 [CAD0171589.1]; STHERMO_0539 (MuR) [CAD0171222.1]; STHERMO_0125 [CAD0170813.1]
GH77 (1): STHERMO_1075 (MalQ) [CAD0171758.1]
GHnc (1): STHERMO_2069 [CAD0173016.1]
GT1 (2): STHERMO_1141 (fragment) [CAD0171824.1]; STHERMO_1142 (fragment) [CAD0171825.1]
GT2 (10): STHERMO_1137 (HyaD) [CAD0171820.1]; STHERMO_1519 (RgpX) [CAD0172202.1]; STHERMO_1522 [CAD0172205.1]; STHERMO_1517 [CAD0172200.1]; STHERMO_1150 [CAD0171833.1]; STHERMO_1138 [CAD0171821.1]; STHERMO_1158 (EpsH) (fragment) [CAD0171841.1]; STHERMO_1514 [CAD0172197.1]; STHERMO_1159 (fragment) [CAD0171842.1]; STHERMO_1525 (CsbB) [CAD0172208.1]
GT2+GT8 (1): STHERMO_1431 (GlyA) [CAD0172114.1]
GT4 (5): STHERMO_0618 [CAD0171301.1]; STHERMO_0617 (DgS) [CAD0171300.1]; STHERMO_0454 (GtfA) [CAD0171137.1]; STHERMO_1160 (fragment) [CAD0171843.1]; STHERMO_1518 [CAD0172201.1]
GT8 (2): STHERMO_1673 (fragment) [CAD0172356.1]; STHERMO_0455 (GtfB) [CAD0171138.1]
GT28 (1): STHERMO_0781 (MurG) [CAD0171464.1]
GT32 (1): STHERMO_1140 [CAD0171823.1]
GT35 (1): STHERMO_1074 (MalP) [CAD0171757.1]
GT51 (3): STHERMO_1944 [CAD0172767.1]; STHERMO_0254 (PonA) [CAD0170940.1]; STHERMO_0238 [CAD0170924.1]
GT119 (2): STHERMO_1292 [CAD0171975.1]; STHERMO_0529 (FtsW) [CAD0171212.1]
GT125 (1): STHERMO_1139 [CAD0171822.1]
CE4 (2): STHERMO_1605 [CAD0172288.1]; STHERMO_1604 [CAD0172287.1]
CE9 (1): STHERMO_0544 (ManD) [CAD0171227.1]
CBM41+CBM48 (1): STHERMO_1458 (fragment) [CAD0172141.1]
CBM48+GH13 (1): STHERMO_1093 (fragment) [CAD0171776.1]
CBM50 (3): STHERMO_0742 [CAD0171425.1]; STHERMO_0483 [CAD0171166.1]; STHERMO_2070 [CAD0173018.1]

Name of this entry: Streptococcus thermophilus isolate STH_CIRM_1121.